Tetrahydrofolate interconversion in Aspergillus sergii

Class: One-carbon metabolism. Proteins placed by automatic annotation (unreviewed entries).

Member: glycine hydroxymethyltransferase (EC 2.1.2.1). Genes: BDV39DRAFT_197921 (A0A5N6WKI1), BDV39DRAFT_180057 (A0A5N6WZI3)
  (6R)-5,10-methylene-5,6,7,8-tetrahydrofolate + glycine + H2O = (6S)-5,6,7,8-tetrahydrofolate + L-serine [RHEA:15481]
Member: formate--tetrahydrofolate ligase (EC 6.3.4.3). Genes: BDV39DRAFT_184122 (A0A5N6WN11)
  (6S)-5,6,7,8-tetrahydrofolate + formate + ATP = (6R)-10-formyltetrahydrofolate + ADP + phosphate [RHEA:20221]
Other members. Genes: BDV39DRAFT_183055 (A0A5N6WPX8), BDV39DRAFT_191725 (A0A5N6XA60)
